Chryseobacterium indoltheticum POL15
====================================

Carbohydrate-active enzymes of this genome, by CAZy family (locus or protein name [GenBank protein]).
Taxonomy ID: 254
Lineage: cellular organisms; Bacteria; Pseudomonadati; FCB group; Bacteroidota/Chlorobiota group; Bacteroidota; Flavobacteriia; Flavobacteriales; Weeksellaceae; Chryseobacterium group; Chryseobacterium
Glycoside Hydrolases (GH) in 49 proteins; GlycosylTransferases (GT) in 63 proteins; Polysaccharide Lyases (PL) in 5 proteins; Carbohydrate Esterases (CE) in 9 proteins; Carbohydrate-Binding Modules (CBM) in 7 proteins

GH1
  JJL46_03790 [QQQ29142.1]
GH2
  JJL46_05630 [QQQ29490.1]
  JJL46_06685 [QQQ29688.1]
GH3
  JJL46_19460 [QQQ28220.1]
  JJL46_10860 [QQQ26629.1]
  JJL46_20285 (BglX) [QQQ28374.1]
  JJL46_02275 (BglX) [QQQ28861.1]
  JJL46_06200 [QQQ29600.1]
GH5+CBM6
  JJL46_19290 [QQQ28187.1]
GH13
  JJL46_04085 [QQQ29198.1]
  JJL46_08705 [QQQ30065.1]
  JJL46_05350 [QQQ29436.1]
  JJL46_03730 (fragment) [QQQ29130.1]
  JJL46_04525 [QQQ29281.1]
  JJL46_09950 [QQQ30287.1]
  JJL46_03725 (fragment) [QQQ29129.1]
GH16
  JJL46_02270 [QQQ28860.1]
GH19
  JJL46_18110 [QQQ27972.1]
GH20
  JJL46_06705 [QQQ29692.1]
GH23
  JJL46_19280 [QQQ28185.1]
GH24
  JJL46_19850 [QQQ28294.1]
  JJL46_08840 [QQQ30091.1]
GH25
  JJL46_09630 [QQQ30229.1]
GH28
  JJL46_05540 [QQQ29473.1]
  JJL46_10120 [QQQ30321.1]
  JJL46_05635 [QQQ29491.1]
GH29
  JJL46_19455 [QQQ28219.1]
GH30
  JJL46_02280 [QQQ28862.1]
  JJL46_02265 [QQQ28859.1]
GH32
  JJL46_19905 [QQQ28305.1]
GH39
  JJL46_18665 [QQQ28068.1]
GH43
  JJL46_06980 [QQQ29745.1]
  JJL46_11210 [QQQ30450.1]
GH43+CBM91
  JJL46_10115 [QQQ30320.1]
GH73+CBM50+CBM50
  JJL46_08795 [QQQ30082.1]
GH92
  JJL46_18965 [QQQ28125.1]
  JJL46_10785 [QQQ26614.1]
GH95
  JJL46_10155 [QQQ30445.1]
GH97
  JJL46_05365 [QQQ29438.1]
GH105
  JJL46_10110 [QQQ30319.1]
  JJL46_05600 [QQQ29485.1]
GH106
  JJL46_02925 [QQQ28983.1]
  JJL46_05620 [QQQ29489.1]
GH117
  JJL46_15095 [QQQ27431.1]
GH144
  JJL46_20275 [QQQ28372.1]
GH171
  JJL46_08600 [QQQ30044.1]
GHnc
  JJL46_11065 [QQQ26666.1]
GT1
  JJL46_11130 [QQQ26679.1]
GT2
  JJL46_14915 [QQQ27398.1]
  JJL46_12165 [QQQ26876.1]
  JJL46_11815 [QQQ26809.1]
  JJL46_11745 [QQQ26795.1]
  JJL46_15495 [QQQ27496.1]
  JJL46_11795 [QQQ26805.1]
  JJL46_11770 [QQQ26800.1]
  JJL46_11755 [QQQ26797.1]
  JJL46_18640 [QQQ28063.1]
  JJL46_11830 [QQQ26811.1]
  JJL46_15525 [QQQ27502.1]
  JJL46_15515 [QQQ27500.1]
  JJL46_17595 [QQQ27875.1]
  JJL46_15545 [QQQ27506.1]
  JJL46_11810 [QQQ26808.1]
  JJL46_15550 [QQQ27507.1]
  JJL46_13280 [QQQ27088.1]
  JJL46_15110 [QQQ27434.1]
  JJL46_11805 [QQQ26807.1]
  JJL46_03625 [QQQ29110.1]
  JJL46_06910 [QQQ30427.1]
  JJL46_01120 [QQQ28643.1]
  JJL46_07225 [QQQ29793.1]
  JJL46_03810 [QQQ29146.1]
  JJL46_15700 [QQQ30483.1]
  JJL46_00540 [QQQ28533.1]
GT4
  JJL46_15535 [QQQ27504.1]
  JJL46_18555 [QQQ28048.1]
  JJL46_18650 [QQQ28065.1]
  JJL46_10865 (BshA) [QQQ26630.1]
  JJL46_18660 [QQQ28067.1]
  JJL46_14505 [QQQ27318.1]
  JJL46_11835 [QQQ26812.1]
  JJL46_11845 [QQQ26814.1]
  JJL46_13295 [QQQ27089.1]
  JJL46_00250 [QQQ28478.1]
  JJL46_01810 [QQQ28772.1]
  JJL46_18670 (fragment) [QQQ30509.1]
  JJL46_03780 [QQQ29140.1]
  JJL46_18595 [QQQ30507.1]
  JJL46_11825 [QQQ30454.1]
GT5
  JJL46_00505 [QQQ28526.1]
  JJL46_09160 (fragment) [QQQ30153.1]
GT19
  JJL46_15870 (LpxB) [QQQ27567.1]
GT28
  JJL46_13900 (MurG) [QQQ27202.1]
GT30
  JJL46_15690 [QQQ27535.1]
GT32
  JJL46_11775 [QQQ26801.1]
  JJL46_04080 [QQQ29197.1]
  JJL46_01815 [QQQ28773.1]
GT35
  JJL46_09235 (GlgP) [QQQ30164.1]
GT51
  JJL46_12700 [QQQ26979.1]
  JJL46_20115 (MtgA) [QQQ28341.1]
GT119
  JJL46_12595 (RodA) [QQQ26958.1]
  JJL46_13895 [QQQ30469.1]
GT122
  JJL46_15060 [QQQ30476.1]
GTnc
  JJL46_15505 [QQQ27498.1]
  JJL46_11765 [QQQ26799.1]
  JJL46_18645 [QQQ28064.1]
  JJL46_11840 [QQQ26813.1]
  JJL46_18580 [QQQ28053.1]
  JJL46_08520 [QQQ30031.1]
GTnc+GTnc
  JJL46_15510 [QQQ27499.1]
PL1
  JJL46_20325 [QQQ28382.1]
  JJL46_10100 [QQQ30317.1]
  JJL46_10160 [QQQ30328.1]
PL10
  JJL46_10165 (PelA) [QQQ30329.1]
PL11
  JJL46_05610 [QQQ29487.1]
CE4
  JJL46_14940 [QQQ27403.1]
CE8
  JJL46_10130 [QQQ30323.1]
  JJL46_10095 [QQQ30316.1]
CE11
  JJL46_18730 [QQQ28079.1]
CE12
  JJL46_10135 [QQQ30324.1]
  JJL46_05625 [QQQ30419.1]
  JJL46_05605 [QQQ29486.1]
CE14
  JJL46_15750 (Bshb1) [QQQ27545.1]
CBM20+CBM20+GH77
  JJL46_10995 [QQQ26654.1]
CBM48+CEnc
  JJL46_04050 [QQQ29191.1]
CBM48+GH13
  JJL46_00500 (GlgB) [QQQ30380.1]
CBM50+CBM50+CBM50
  JJL46_11645 [QQQ26775.1]